EMBL GEMs Amphiplicatus metriothermophilus CGMCC 1 12710: Nucleotide Salvage Pathway
Organism: Amphiplicatus metriothermophilus CGMCC 1 12710
76 reactions and 36 genes.
The model file names no subsystems; reactions are grouped by the subsystem or pathway that their identifiers have in BiGG, VMH, KEGG or MetaCyc, so a group may be only a fragment of its pathway.

1. Adenylate kinase, EC 2.7.4.3
   AMP + ATP ⇌ 2 ADP  (cytosol)
   Genes: WP_089411782.1

2. Adentylate kinase (GTP), EC 2.7.4.4
   AMP + GTP ⇌ ADP + GDP  (cytosol)
   Genes: WP_089411782.1

3. Adenylate cyclase, EC 4.6.1.1
   ATP → CAMP + Diphosphate  (cytosol)

4. 3',5'-cyclic-nucleotide phosphodiesterase, EC 3.1.4.53
   CAMP + H2O → AMP + H+  (cytosol)
   Genes: WP_089410759.1

5. AMP nucleosidase, EC 3.2.2.4
   AMP + H2O → Adenine + Alpha-D-Ribose 5-phosphate  (cytosol)
   Genes: WP_089410930.1

6. Adenine deaminase, EC 3.5.4.2
   Adenine + H+ + H2O → Hypoxanthine + Ammonium  (cytosol)
   Genes: WP_089411055.1

7. Hypoxanthine phosphoribosyltransferase (Hypoxanthine), EC 2.4.2.8
   Hypoxanthine + 5-Phospho-alpha-D-ribose 1-diphosphate → IMP + Diphosphate  (cytosol)
   Genes: WP_089410764.1

8. 5'-nucleotidase (IMP), EC 3.1.3.5
   H2O + IMP → Inosine + Phosphate  (cytosol)
   Genes: WP_089412403.1

9. Purine-nucleoside phosphorylase (Inosine), EC 2.4.2.15
   Inosine + Phosphate ⇌ Hypoxanthine + Alpha-D-Ribose 1-phosphate  (cytosol)

10. Purine-nucleoside phosphorylase (Deoxyinosine), EC 2.4.2.4
   Deoxyinosine + Phosphate ⇌ 2-Deoxy-D-ribose 1-phosphate + Hypoxanthine  (cytosol)

11. Deoxyuridine phosphorylase, EC 2.4.2.4
   Deoxyuridine + Phosphate ⇌ 2-Deoxy-D-ribose 1-phosphate + Uracil  (cytosol)

12. Purine-nucleoside phosphorylase (Deoxyguanosine), EC 2.4.2.4
   Deoxyguanosine + Phosphate ⇌ 2-Deoxy-D-ribose 1-phosphate + Guanine  (cytosol)

13. Guanine phosphoribosyltransferase, EC 2.4.2.8
   Guanine + 5-Phospho-alpha-D-ribose 1-diphosphate → GMP + Diphosphate  (cytosol)
   Genes: WP_089410764.1

14. Guanylate kinase (GMP:ATP), EC 2.7.4.8
   ATP + GMP ⇌ ADP + GDP  (cytosol)
   Genes: WP_089412982.1

15. Pyrimidine-nucleoside phosphorylase (uracil), EC 2.4.2.3
   Phosphate + Uridine ⇌ Alpha-D-Ribose 1-phosphate + Uracil  (cytosol)

16. Purine-nucleoside phosphorylase (Adenosine), EC 2.4.2.1
   Adenosine + Phosphate ⇌ Adenine + Alpha-D-Ribose 1-phosphate  (cytosol)
   Genes: WP_089412460.1

17. Adenine phosphoribosyltransferase, EC 2.4.2.8
   Adenine + 5-Phospho-alpha-D-ribose 1-diphosphate → AMP + Diphosphate  (cytosol)
   Genes: WP_089410764.1 or WP_089412114.1

18. Purine-nucleoside phosphorylase (Xanthosine), EC 2.4.2.1
   Phosphate + Xanthosine ⇌ Alpha-D-Ribose 1-phosphate + Xanthine  (cytosol)

19. Xanthine phosphoribosyltransferase, EC 2.4.2.8
   5-Phospho-alpha-D-ribose 1-diphosphate + Xanthine → Diphosphate + Xanthosine 5'-phosphate  (cytosol)
   Genes: WP_089410764.1

20. 5'-nucleotidase (XMP), EC 3.1.3.5
   H2O + Xanthosine 5'-phosphate → Phosphate + Xanthosine  (cytosol)
   Genes: WP_089412403.1

21. Uracil phosphoribosyltransferase, EC 2.4.2.9
   5-Phospho-alpha-D-ribose 1-diphosphate + Uracil → Diphosphate + UMP  (cytosol)
   Genes: WP_089413144.1

22. 5'-nucleotidase (UMP), EC 3.1.3.5
   H2O + UMP → Phosphate + Uridine  (cytosol)
   Genes: WP_089412403.1 or WP_089413359.1

23. Uridine kinase  ATPUridine, EC 2.7.1.48
   ATP + Uridine → ADP + H+ + UMP  (cytosol)

24. UMP kinase, EC 2.7.4.4
   ATP + UMP ⇌ ADP + UDP  (cytosol)
   Genes: WP_089412022.1 or WP_089413247.1

25. ATP amine hydrolysis (spontaneous), EC 3.5.4.18
   ATP + H+ + H2O → ITP + Ammonium  (cytosol)
   Genes: none (spontaneous)

26. Adentylate kinase (ITP)
   AMP + ITP ⇌ ADP + IDP  (cytosol)
   Genes: WP_089411782.1

27. Nucleoside triphosphate pyrophosphorylase (itp), EC 3.6.1.8
   H2O + ITP → H+ + IMP + Diphosphate  (cytosol)
   Genes: WP_089411447.1

28. Cytidylate kinase (CMP), EC 2.7.4.25
   ATP + CMP ⇌ ADP + CDP  (cytosol)
   Genes: WP_089412022.1 or WP_089413247.1

29. Nucleoside-diphosphate kinase (ATP:CDP), EC 2.7.4.6
   ATP + CDP ⇌ ADP + CTP  (cytosol)
   Genes: WP_089411782.1 or WP_089411912.1

30. Nucleoside triphosphate pyrophosphorylase (ctp), EC 3.6.1.8
   CTP + H2O → CMP + H+ + Diphosphate  (cytosol)
   Genes: WP_089410792.1 or WP_089411746.1

31. Ribonucleoside-diphosphate reductase (CDP), EC 1.17.4.1
   CDP + Reduced thioredoxin → DCDP + H2O + Oxidized thioredoxin  (cytosol)
   Genes: WP_089410974.1 or WP_089411135.1 or WP_089412555.1

32. Cytidylate kinase (dCMP), EC 2.7.4.25
   ATP + DCMP ⇌ ADP + DCDP  (cytosol)
   Genes: WP_089412022.1 or WP_089413247.1

33. Nucleoside-diphosphate kinase (ATP:dCDP), EC 2.7.4.6
   ATP + DCDP ⇌ ADP + DCTP  (cytosol)
   Genes: WP_089411782.1 or WP_089411912.1

34. Nucleoside triphosphate pyrophosphorylase (dctp), EC 3.6.1.65
   DCTP + H2O → DCMP + H+ + Diphosphate  (cytosol)
   Genes: WP_089410792.1 or WP_089411746.1

35. 5'-nucleotidase (dCMP), EC 3.1.3.89
   DCMP + H2O → Deoxycytidine + Phosphate  (cytosol)
   Genes: WP_089412403.1

36. Deoxycytidine deaminase, EC 3.5.4.5
   Deoxycytidine + H+ + H2O → Deoxyuridine + Ammonium  (cytosol)

37. Deoxyuridine kinase (ATP:Deoxyuridine), EC 2.7.1.21
   ATP + Deoxyuridine → ADP + DUMP + H+  (cytosol)
   Genes: WP_089411227.1

38. 5'-nucleotidase (dUMP), EC 3.1.3.89
   DUMP + H2O → Deoxyuridine + Phosphate  (cytosol)
   Genes: WP_089412403.1 or WP_089413359.1

39. Thymidylate synthase, EC 2.1.1.45
   DUMP + 5,10-Methylenetetrahydrofolate → 7,8-Dihydrofolate + DTMP  (cytosol)
   Genes: WP_089411958.1

40. DTMP kinase, EC 2.7.4.9
   ATP + DTMP ⇌ ADP + DTDP  (cytosol)
   Genes: WP_089411728.1

41. Nucleoside-diphosphate kinase (ATP:dTDP), EC 2.7.4.6
   ATP + DTDP ⇌ ADP + DTTP  (cytosol)
   Genes: WP_089411782.1 or WP_089411912.1

42. Nucleoside triphosphate pyrophosphorylase (dttp), EC 3.6.1.19
   DTTP + H2O → DTMP + H+ + Diphosphate  (cytosol)
   Genes: WP_089411746.1

43. 5'-nucleotidase (dTMP), EC 3.1.3.89
   DTMP + H2O → Phosphate + Thymidine  (cytosol)
   Genes: WP_089412403.1 or WP_089413359.1

44. Thymidine kinase (ATP:thymidine), EC 2.7.1.21
   ATP + Thymidine → ADP + DTMP + H+  (cytosol)
   Genes: WP_089411227.1

45. Diguanylate cyclase
   2 GTP → 2 Diphosphate + Cyclic diguanosine monophosphate  (cytosol)
   Genes: WP_089410759.1 or WP_089410899.1 or WP_089411277.1 or WP_089411512.1 or WP_089411693.1 or WP_089412202.1 or WP_089412340.1 or WP_089412490.1 or WP_089412889.1 or WP_089413314.1

46. GTP amine hydrolysis (spontaneous)
   GTP + H+ + H2O → Ammonium + XTP  (cytosol)
   Genes: none (spontaneous)

47. Nucleoside triphosphate pyrophosphorylase (xtp), EC 3.6.1.66
   H2O + XTP → H+ + Diphosphate + Xanthosine 5'-phosphate  (cytosol)
   Genes: WP_089411447.1

48. Linear diguanylate phosphodiesterase
   H2O + 5-Phosphoguanylyl(3->5)guanosine → 2 GMP + H+  (cytosol)

49. Nucleoside-diphosphate kinase (ATP:GDP), EC 2.7.4.6
   ATP + GDP ⇌ ADP + GTP  (cytosol)
   Genes: WP_089411782.1 or WP_089411912.1

50. Nucleoside-diphosphate kinase (ATP:UDP), EC 2.7.4.6
   ATP + UDP ⇌ ADP + UTP  (cytosol)
   Genes: WP_089411782.1 or WP_089411912.1

51. Nucleoside triphosphate pyrophosphorylase (utp), EC 3.6.1.8
   H2O + UTP → H+ + Diphosphate + UMP  (cytosol)
   Genes: WP_089411746.1

52. Nicotinate-nucleotide adenylyltransferase, EC 2.7.7.18
   ATP + H+ + Nicotinate D-ribonucleotide ⇌ Deamino-NAD+ + Diphosphate  (cytosol)
   Genes: WP_089410776.1

53. 5'-nucleotidase (CMP), EC 3.1.3.91
   CMP + H2O → Cytidine + Phosphate  (cytosol)
   Genes: WP_089412403.1

54. Cytidine deaminase, EC 3.5.4.5
   Cytidine + H+ + H2O → Ammonium + Uridine  (cytosol)

55. ATP:cytidine 5'-phosphotransferase, EC 2.7.1.48
   ATP + Cytidine → ADP + CMP + H+  (cytosol)

56. 5'-nucleotidase (AMP), EC 3.1.3.5
   AMP + H2O → Adenosine + Phosphate  (cytosol)
   Genes: WP_089412403.1

57. Adenosine kinase, EC 2.7.1.74
   Adenosine + ATP → ADP + AMP + H+  (cytosol)
   Genes: WP_089411018.1 or WP_089411782.1

58. Nucleoside triphosphate pyrophosphorylase (gtp), EC 3.6.1.8
   GTP + H2O → GMP + H+ + Diphosphate  (cytosol)
   Genes: WP_089411746.1

59. Nucleoside triphosphate pyrophosphorylase (atp), EC 3.6.1.8
   ATP + H2O → AMP + H+ + Diphosphate  (cytosol)
   Genes: WP_089411746.1

60. Ribonucleoside-diphosphate reductase (ADP), EC 1.17.4.1
   ADP + Reduced thioredoxin → DADP + H2O + Oxidized thioredoxin  (cytosol)
   Genes: WP_089410974.1 or WP_089411135.1 or WP_089412555.1

61. Deoxyadenylate kinase, EC 2.7.4.3
   ATP + DAMP ⇌ ADP + DADP  (cytosol)
   Genes: WP_089411782.1

62. Nucleoside-diphosphate kinase (ATP:dADP), EC 2.7.4.6
   ATP + DADP ⇌ ADP + DATP  (cytosol)
   Genes: WP_089411782.1 or WP_089411912.1

63. DATP amine hydrolysis (spontaneous)
   DATP + H+ + H2O → DITP + Ammonium  (cytosol)
   Genes: none (spontaneous)

64. Nucleoside triphosphate pyrophosphorylase (ditp), EC 3.6.1.66
   DITP + H2O → DIMP + H+ + Diphosphate  (cytosol)
   Genes: WP_089411447.1

65. 5'-nucleotidase (dIMP)
   DIMP + H2O → Deoxyinosine + Phosphate  (cytosol)
   Genes: WP_089412403.1

66. Nucleoside triphosphate pyrophosphorylase (datp), EC 3.6.1.19
   DATP + H2O → DAMP + H+ + Diphosphate  (cytosol)
   Genes: WP_089411746.1

67. 5'-nucleotidase (dAMP), EC 3.1.3.89
   DAMP + H2O → Deoxyadenosine + Phosphate  (cytosol)
   Genes: WP_089412403.1

68. Ribonucleoside-diphosphate reductase (GDP), EC 1.17.4.1
   GDP + Reduced thioredoxin → DGDP + H2O + Oxidized thioredoxin  (cytosol)
   Genes: WP_089410974.1 or WP_089411135.1 or WP_089412555.1

69. Deoxyguanylate kinase (dGMP:ATP), EC 2.7.4.8
   ATP + DGMP ⇌ ADP + DGDP  (cytosol)
   Genes: WP_089412982.1

70. Nucleoside-diphosphate kinase (ATP:dGDP), EC 2.7.4.6
   ATP + DGDP ⇌ ADP + DGTP  (cytosol)
   Genes: WP_089411782.1 or WP_089411912.1

71. Nucleoside triphosphate pyrophosphorylase (dgtp), EC 3.6.1.19
   DGTP + H2O → DGMP + H+ + Diphosphate  (cytosol)
   Genes: WP_089411746.1

72. 5'-nucleotidase (dGMP), EC 3.1.3.89
   DGMP + H2O → Deoxyguanosine + Phosphate  (cytosol)
   Genes: WP_089412403.1

73. Nucleoside triphosphate tripolyhydrolase, EC 3.1.5.1
   DGTP + H2O → Deoxyguanosine + Inorganic triphosphate  (cytosol)
   Genes: WP_089412440.1

74. Ribonucleoside-diphosphate reductase (UDP), EC 1.17.4.1
   Reduced thioredoxin + UDP → DUDP + H2O + Oxidized thioredoxin  (cytosol)
   Genes: WP_089410974.1 or WP_089411135.1 or WP_089412555.1

75. Nucleoside-diphosphate kinase (ATP:dUDP), EC 2.7.4.6
   ATP + DUDP ⇌ ADP + DUTP  (cytosol)
   Genes: WP_089411782.1 or WP_089411912.1

76. DUTP diphosphatase, EC 3.6.1.23
   DUTP + H2O → DUMP + H+ + Diphosphate  (cytosol)
   Genes: WP_089411450.1